A KEGG organism pathway
Organism: Actinoallomurus sp. NBC_01490 (Prokaryotes > Bacteria > Actinomycetota > Actinoallomurus)
Projected from a reference pathway through KEGG orthologs, so not all of it need apply to this organism.

Reactions:
  1,3,4,6-Tetrachloro-1,4-cyclohexadiene => 2,4,5-Trichloro-2,5-cyclohexadiene-1-ol. 1,3,4,6-Tetrachloro-1,4-cyclohexadiene + H2O <=> 2,4,5-Trichloro-2,5-cyclohexadiene-1-ol + Hydrochloric acid (R05369, EC 3.8.1.5). Catalysed by haloalkane dehalogenase: OG417_05935, OG417_42345.
  2,4,5-Trichloro-2,5-cyclohexadiene-1-ol => 2,5-Dichloro-2,5-cyclohexadiene-1,4-diol. 2,4,5-Trichloro-2,5-cyclohexadiene-1-ol + H2O <=> 2,5-Dichloro-2,5-cyclohexadiene-1,4-diol + Hydrochloric acid (R05370, EC 3.8.1.5). Catalysed by haloalkane dehalogenase: OG417_05935, OG417_42345.
  Benzene-1,2,4-triol => 2-Maleylacetate. Benzene-1,2,4-triol + Oxygen <=> 2-Maleylacetate (R03891, EC 1.13.11.37). Catalysed by hydroxyquinol 1,2-dioxygenase: OG417_30610.
  2,5-Dichloro-carboxymethylenebut-2-en-4-olide => 2,5-Dichloro-4-oxohex-2-enedioate. 2,5-Dichloro-carboxymethylenebut-2-en-4-olide + H2O <=> 2,5-Dichloro-4-oxohex-2-enedioate (R06835, EC 3.1.1.45). Catalysed by carboxymethylenebutenolidase: OG417_27685.
  Chloroacetic acid => Glycolate. Chloroacetic acid + H2O <=> Glycolate + Hydrochloric acid (R05287, EC 3.8.1.2, 3.8.1.3). Catalysed by 2-haloacid dehalogenase: OG417_01580, OG417_06040; haloacetate dehalogenase: OG417_45995, OG417_50200.
  cis-2-Chloro-4-carboxymethylenebut-2-en-1,4-olide => 2-Chloromaleylacetate. cis-2-Chloro-4-carboxymethylenebut-2-en-1,4-olide + H2O <=> 2-Chloromaleylacetate (R05511, EC 3.1.1.45). Catalysed by carboxymethylenebutenolidase: OG417_27685.
  trans-4-Carboxymethylenebut-2-en-4-olide => 2-Maleylacetate. trans-4-Carboxymethylenebut-2-en-4-olide + H2O <=> 2-Maleylacetate (R06838, EC 3.1.1.45). Catalysed by carboxymethylenebutenolidase: OG417_27685.
  cis-4-Carboxymethylenebut-2-en-4-olide => 2-Maleylacetate. cis-4-Carboxymethylenebut-2-en-4-olide + H2O <=> 2-Maleylacetate (R03893, EC 3.1.1.45). Catalysed by carboxymethylenebutenolidase: OG417_27685.
  Protoanemonin => cis-Acetylacrylate. Protoanemonin + H2O <=> cis-Acetylacrylate (R05510, EC 3.1.1.45). Catalysed by carboxymethylenebutenolidase: OG417_27685.
  beta-1,2,3,4,5,6-Hexachlorocyclohexane => beta-2,3,4,5,6-Pentachlorocyclohexanol. beta-1,2,3,4,5,6-Hexachlorocyclohexane + H2O <=> beta-2,3,4,5,6-Pentachlorocyclohexanol + Hydrochloric acid (R07669, EC 3.8.1.5). Catalysed by haloalkane dehalogenase: OG417_05935, OG417_42345.
  beta-2,3,4,5,6-Pentachlorocyclohexanol => beta-2,3,5,6-Tetrachloro-1,4-cyclohexanediol. beta-2,3,4,5,6-Pentachlorocyclohexanol + H2O <=> beta-2,3,5,6-Tetrachloro-1,4-cyclohexanediol + Hydrochloric acid (R07670, EC 3.8.1.5). Catalysed by haloalkane dehalogenase: OG417_05935, OG417_42345.
  2,3,5-Trichlorodienelactone => 2,3,5-Trichloromaleylacetate. 2,3,5-Trichlorodienelactone + H2O <=> 2,3,5-Trichloromaleylacetate (R09136, EC 3.1.1.45). Catalysed by carboxymethylenebutenolidase: OG417_27685.

The pathway described above: Chlorocyclohexane and chlorobenzene degradation - Actinoallomurus sp. NBC_01490
KEGG pathway actq00361
Class: Metabolism > Xenobiotics biodegradation and metabolism
